Organism: Crassostrea virginica. Proteins placed by automatic annotation (unreviewed entries).

Other members. Genes: LOC111133435 (A0A8B8EAB0)

Pathway: menaquinone biosynthesis (quinol/quinone metabolism) in Crassostrea virginica.
